EMBL GEMs Streptomyces wuyuanensis CGMCC 4 7042: Tyrosine, Tryptophan, and Phenylalanine Metabolism
Organism: Streptomyces wuyuanensis CGMCC 4 7042
20 reactions and 25 genes.
The model file names no subsystems; reactions are grouped by the subsystem or pathway that their identifiers have in BiGG, VMH, KEGG or MetaCyc, so a group may be only a fragment of its pathway.

- D-Erythrose 4-phosphate + H2O + Phosphoenolpyruvate → 2-Dehydro-3-deoxy-D-arabino-heptonate 7-phosphate + Phosphate in the cytosol. 3-deoxy-D-arabino-heptulosonate 7-phosphate synthetase (EC 2.5.1.54), encoded by BLT82_RS08840.
- 2-Dehydro-3-deoxy-D-arabino-heptonate 7-phosphate → 3-Dehydroquinate + Phosphate in the cytosol. 3-dehydroquinate synthase (EC 4.2.3.4), encoded by aroB.
- 3-Dehydroquinate → 3-Dehydroshikimate + H2O in the cytosol. 3-dehydroquinate dehydratase, irreversible (EC 4.2.1.10), encoded by aroQ.
- 3-Dehydroshikimate + H+ + NADPH ⇌ NADP+ + Shikimate in the cytosol. Shikimate dehydrogenase (EC 1.1.1.282), encoded by BLT82_RS24100.
- ATP + Shikimate → ADP + H+ + Shikimate 5-phosphate in the cytosol. Shikimate kinase (EC 2.7.1.71), encoded by WP_093658402.1.
- Phosphoenolpyruvate + Shikimate 5-phosphate ⇌ 5-O-(1-Carboxyvinyl)-3-phosphoshikimate + Phosphate in the cytosol. 3-phosphoshikimate 1-carboxyvinyltransferase (EC 2.5.1.19), encoded by aroA or BLT82_RS33895.
- 5-O-(1-Carboxyvinyl)-3-phosphoshikimate → Chorismate + Phosphate in the cytosol. Chorismate synthase (EC 4.2.3.5), encoded by aroC.
- Chorismate + L-Glutamine → Anthranilate + L-Glutamate + H+ + Pyruvate in the cytosol. Anthranilate synthase (EC 4.1.3.27), encoded by BLT82_RS08440 or BLT82_RS21025.
- Anthranilate + 5-Phospho-alpha-D-ribose 1-diphosphate → Diphosphate + N-(5-Phospho-D-ribosyl)anthranilate in the cytosol. Anthranilate phosphoribosyltransferase (EC 2.4.2.18), encoded by trpD.
- N-(5-Phospho-D-ribosyl)anthranilate → 1-(2-Carboxyphenylamino)-1-deoxy-D-ribulose 5-phosphate in the cytosol. Phosphoribosylanthranilate isomerase (irreversible) (EC 5.3.1.24), encoded by priA or BLT82_RS22305.
- 1-(2-Carboxyphenylamino)-1-deoxy-D-ribulose 5-phosphate + H+ → C'-(3-Indolyl)-glycerol 3-phosphate + CO2 + H2O in the cytosol. Indole-3-glycerol-phosphate synthase (EC 4.1.1.48), encoded by trpC or BLT82_RS22305.
- C'-(3-Indolyl)-glycerol 3-phosphate + L-Serine → Glyceraldehyde 3-phosphate + H2O + L-Tryptophan in the cytosol. Tryptophan synthase (indoleglycerol phosphate) (EC 4.2.1.20), encoded by trpA and trpB.
- C'-(3-Indolyl)-glycerol 3-phosphate → Glyceraldehyde 3-phosphate + Indole in the cytosol. Tryptophan synthase (indoleglycerol phosphate) (EC 4.2.1.20), encoded by trpA and trpB.
- Indole + L-Serine → H2O + L-Tryptophan in the cytosol. Tryptophan synthase (indole) (EC 4.2.1.20), encoded by trpA and trpB.
- 2-Oxoglutarate + L-Phenylalanine ⇌ L-Glutamate + Phenylpyruvate in the cytosol. Phenylalanine transaminase (EC 2.6.1.9), encoded by BLT82_RS19300 or BLT82_RS20890 or BLT82_RS23725 or BLT82_RS27875 or BLT82_RS28835 or BLT82_RS30330.
- 2-Oxoglutarate + L-Tyrosine ⇌ 3-(4-Hydroxyphenyl)pyruvate + L-Glutamate in the cytosol. Tyrosine transaminase (EC 2.6.1.1, 2.6.1.5, 2.6.1.57), encoded by BLT82_RS19300 or BLT82_RS23725 or BLT82_RS27875 or BLT82_RS28835 or BLT82_RS30330.
- 3-(4-Hydroxyphenyl)pyruvate + CoA + Ferredoxin (oxidized form 4:2) ⇌ CO2 + H+ + 4 Hydroxyphenylacetyl CoA C29H42N7O18P3S + Ferredoxin (reduced form 4:2) in the cytosol. Indolepyruvate ferredoxin oxidoreductase (hydroxyphenylpyvurate), no gene assigned.
- Chorismate → Prephenate in the cytosol. Chorismate mutase (EC 5.4.99.5), encoded by BLT82_RS08230 or aroH.
- NAD+ + Prephenate → 3-(4-Hydroxyphenyl)pyruvate + CO2 + NADH in the cytosol. Prephenate dehydrogenase (EC 1.3.1.12), encoded by BLT82_RS08230 or BLT82_RS33895.
- H+ + Prephenate → CO2 + H2O + Phenylpyruvate in the cytosol. Prephenate dehydratase (EC 4.2.1.91), encoded by pheA.